Valine, leucine, and isoleucine metabolism in Zymomonas mobilis subsp mobilis ATCC 10988
Subsystem of EMBL GEMs Zymomonas mobilis subsp mobilis ATCC 10988, a genome-scale metabolic model of Zymomonas mobilis subsp mobilis ATCC 10988. It holds 15 reactions and 11 genes.
The model file names no subsystems; reactions are grouped by the subsystem or pathway that their identifiers have in BiGG, VMH, KEGG or MetaCyc, so a group may be only a fragment of its pathway.

reaction | equation | compartment | EC | gene rule | PMID
Acetolactate synthase | H+ + 2 Pyruvate → (S)-2-Acetolactate + CO2 | cytosol | 2.2.1.6 | WP_011240967.1 and WP_014500372.1 | -
Ketol-acid reductoisomerase (2,3-dihydroxy-3-methylbutanoate) | (R)-2,3-Dihydroxy-3-methylbutanoate + Nicotinamide adenine dinucleotide phosphate ⇌ (S)-2-Acetolactate + H+ + Nicotinamide adenine dinucleotide phosphate - reduced | cytosol | 1.1.1.86 | WP_011240968.1 | -
Dihydroxy-acid dehydratase (2,3-dihydroxy-3-methylbutanoate) | (R)-2,3-Dihydroxy-3-methylbutanoate → 3-Methyl-2-oxobutanoate + H2O | cytosol | 4.2.1.9 | WP_014501017.1 | -
2-isopropylmalate synthase | 3-Methyl-2-oxobutanoate + Acetyl-CoA + H2O → 3-Carboxy-3-hydroxy-4-methylpentanoate + Coenzyme A + H+ | cytosol | 2.3.3.13 | WP_014500490.1 | -
2-isopropylmalate hydratase | 2-Isopropylmaleate + H2O ⇌ 3-Carboxy-3-hydroxy-4-methylpentanoate | cytosol | 4.2.1.33 | WP_011240074.1 or (WP_011240074.1 and WP_014500679.1) | -
Valine transaminase | 2-Oxoglutarate + L-Valine ⇌ 3-Methyl-2-oxobutanoate + L-Glutamate | cytosol | 2.6.1.6 | WP_012817078.1 | -
Isoleucine transaminase | 2-Oxoglutarate + L-Isoleucine ⇌ (S)-3-Methyl-2-oxopentanoate + L-Glutamate | cytosol | 2.6.1.42 | WP_012817078.1 | -
Leucine transaminase | 2-Oxoglutarate + L-Leucine ⇌ 4-Methyl-2-oxopentanoate + L-Glutamate | cytosol | 2.6.1.67 | WP_012817078.1 | -
3-isopropylmalate dehydrogenase | 3-Carboxy-2-hydroxy-4-methylpentanoate + Nicotinamide adenine dinucleotide → 3-Carboxy-4-methyl-2-oxopentanoate + H+ + Nicotinamide adenine dinucleotide - reduced | cytosol | 1.1.1.85 | WP_014500612.1 | -
2-Oxo-4-methyl-3-carboxypentanoate decarboxylation | 3-Carboxy-4-methyl-2-oxopentanoate + H+ → 4-Methyl-2-oxopentanoate + CO2 | cytosol | 1.1.1.85 | none (spontaneous) | -
3-isopropylmalate dehydratase | 3-Carboxy-2-hydroxy-4-methylpentanoate ⇌ 2-Isopropylmaleate + H2O | cytosol | 4.2.1.33 | WP_011240074.1 or (WP_011240074.1 and WP_014500679.1) | -
L-threonine deaminase | L-Threonine → 2-Oxobutanoate + Ammonium | cytosol | 4.3.1.19 | WP_011241080.1 or WP_012817453.1 | -
2-aceto-2-hydroxybutanoate synthase | 2-Oxobutanoate + H+ + Pyruvate → (S)-2-Aceto-2-hydroxybutanoate + CO2 | cytosol | 2.2.1.6 | WP_011240967.1 and WP_014500372.1 | -
Ketol-acid reductoisomerase (2-Acetolactate) | (S)-2-Aceto-2-hydroxybutanoate + H+ + Nicotinamide adenine dinucleotide phosphate - reduced ⇌ (R)-2,3-Dihydroxy-3-methylpentanoate + Nicotinamide adenine dinucleotide phosphate | cytosol | 1.1.1.86 | WP_011240968.1 | -
Dihydroxy-acid dehydratase (2,3-dihydroxy-3-methylpentanoate) | (R)-2,3-Dihydroxy-3-methylpentanoate → (S)-3-Methyl-2-oxopentanoate + H2O | cytosol | 4.2.1.9 | WP_014501017.1 | -